Pathway: Riboflavin metabolism - Polynucleobacter arcticus
KEGG pathway pard00740
Organism: Polynucleobacter arcticus (Prokaryotes > Bacteria > Betaproteobacteria > Polynucleobacter)
Genes are placed on KEGG's reference pathway by orthology. The organism may not use every step.
Class: Metabolism > Metabolism of cofactors and vitamins

## Riboflavin biosynthesis, plants and bacteria, GTP => riboflavin/FMN/FAD (module M00125, partly present)
Step 1: GTP => 2,5-Diamino-6-(5-phospho-D-ribosylamino)pyrimidin-4(3H)-one. GTP + 4 H2O <=> Formate + 2,5-Diamino-6-(5-phospho-D-ribosylamino)pyrimidin-4(3H)-one + 2 Orthophosphate (R00425, EC 3.5.4.25). Catalysed by GTP cyclohydrolase II: ribA (DN92_03585); 3,4-dihydroxy 2-butanone 4-phosphate synthase / GTP cyclohydrolase II: ribB (DN92_01350).
Step 2: 2,5-Diamino-6-(5-phospho-D-ribosylamino)pyrimidin-4(3H)-one => 5-Amino-6-(5'-phosphoribosylamino)uracil. 2,5-Diamino-6-(5-phospho-D-ribosylamino)pyrimidin-4(3H)-one + H2O <=> 5-Amino-6-(5'-phosphoribosylamino)uracil + Ammonia (R03459, EC 3.5.4.26). Catalysed by diaminohydroxyphosphoribosylaminopyrimidine deaminase / 5-amino-6-(5-phosphoribosylamino)uracil reductase: ribD (DN92_01370).
Step 3: 5-Amino-6-(5'-phosphoribosylamino)uracil => 5-Amino-6-(5'-phospho-D-ribitylamino)uracil. 5-Amino-6-(5'-phospho-D-ribitylamino)uracil + NADP+ <=> 5-Amino-6-(5'-phosphoribosylamino)uracil + NADPH + H+ (R03458, EC 1.1.1.193). Catalysed by diaminohydroxyphosphoribosylaminopyrimidine deaminase / 5-amino-6-(5-phosphoribosylamino)uracil reductase: ribD.
Step 4: 5-Amino-6-(5'-phospho-D-ribitylamino)uracil => 5-Amino-6-(1-D-ribitylamino)uracil. Reaction R07280. No gene is listed for this step.
Step 5: New starting compound: D-Ribulose 5-phosphate => L-3,4-Dihydroxybutan-2-one 4-phosphate. D-Ribulose 5-phosphate <=> L-3,4-Dihydroxybutan-2-one 4-phosphate + Formate (R07281, EC 4.1.99.12). Catalysed by 3,4-dihydroxy 2-butanone 4-phosphate synthase / GTP cyclohydrolase II: ribB.
Step 6: 5-Amino-6-(1-D-ribitylamino)uracil + L-3,4-Dihydroxybutan-2-one 4-phosphate => 6,7-Dimethyl-8-(D-ribityl)lumazine. 5-Amino-6-(1-D-ribitylamino)uracil + L-3,4-Dihydroxybutan-2-one 4-phosphate <=> 6,7-Dimethyl-8-(D-ribityl)lumazine + 2 H2O + Orthophosphate (R04457, EC 2.5.1.78). Catalysed by 6,7-dimethyl-8-ribityllumazine synthase: DN92_01345.
Step 7: 6,7-Dimethyl-8-(D-ribityl)lumazine => Riboflavin. 2 6,7-Dimethyl-8-(D-ribityl)lumazine <=> Riboflavin + 5-Amino-6-(1-D-ribitylamino)uracil (R00066, EC 2.5.1.9). Catalysed by riboflavin synthase: DN92_01375.
Step 8: Riboflavin => FMN. ATP + Riboflavin <=> ADP + FMN (R00549, EC 2.7.1.26). Catalysed by riboflavin kinase / FMN adenylyltransferase: DN92_08985.
Step 9: FMN => FAD. ATP + FMN <=> Diphosphate + FAD (R00161, EC 2.7.7.2). Catalysed by riboflavin kinase / FMN adenylyltransferase: DN92_08985.

## Further reactions
  Dimethylallyl diphosphate => Dimethylallyl phosphate. Dimethylallyl diphosphate + H2O <=> Dimethylallyl phosphate + Orthophosphate (R12896, EC 3.6.1.-). Catalysed by ADP-ribose diphosphatase: DN92_04660.
